6-hydroxymethyl-dihydropterin diphosphate biosynthesis III (Chlamydia) in Chlorella ohadii
Subsystem of Chlorella Ohadii GEM (fayazsoleymani/c_ohadii_GEM), a genome-scale metabolic model of Chlorella ohadii. It holds 3 reactions and 4 genes.
The model file names no subsystems; reactions are grouped by the subsystem or pathway that their identifiers have in BiGG, VMH, KEGG or MetaCyc, so a group may be only a fragment of its pathway.

reaction | equation | compartment | EC | gene rule | PMID
GTP cyclohydrolase II | GTP [cytoplasm] + 3 H2O [cytoplasm] => pmet_GTP-CYCLOHYDRO-II-RXN [0] | several | 3.5.4.25 | KAI7837493.1 or KAI7846080.1 | -
ATP:2-amino-4-hydroxy-6-hydroxymethyl-7,8-dihydropteridine 6-diphosphotransferase;2-amino-4-hydroxy-6-hydroxymethyldihydropteridine pyrophosphokinase;2-amino-4-hydroxy-6-hydroxymethyldihydropteridine diphosphokinase;6-hydroxymethyl-7,8-dihydropterin pyrophosphokinase | 6-(hydroxymethyl)-7,8-dihydropterin + ATP => (7,8-dihydropterin-6-yl)methyl diphosphate + H+ + AMP | mitochondrion | 2.7.6.3 | KAI7839512.1 | -
dihydroneopterin aldolase;7,8-dihydroneopterin aldolase | D-erythro-7,8-dihydroneopterin [mitochondrion] => pmet_H2NEOPTERINALDOL-RXN [0] | several | 4.1.2.25 | KAI7836408.1 and KAI7839512.1 | -